Organism: Oryza sativa ssp. japonica
Source: MapMan bin assignment (PLAZA 5.0)

Genes assigned to this bin (1):
- LOC4333729 (protein LST8 homolog)

MapMan bin: Multi-process regulation > TOR (Target Of Rapamycin) signalling > TORC complex > regulatory component LST8
Identifier: 27.10.1.3
Parent bin: Multi-process regulation > TOR (Target Of Rapamycin) signalling > TORC complex
